Pathway: Inositol phosphate metabolism - Anopheles coustani
KEGG pathway acos00562
Organism: Anopheles coustani (Eukaryotes > Animals > Insects > Diptera)
The steps and any description are KEGG's general ones. This genome's genes are matched to them by orthology.
Only part of this genome's gene assignments is listed here.
Class: Metabolism > Carbohydrate metabolism

## Inositol phosphate metabolism, PI=> PIP2 => Ins(1,4,5)P3 => Ins(1,3,4,5)P4 (module M00130, partly present)
1) 1-Phosphatidyl-D-myo-inositol => 1-Phosphatidyl-1D-myo-inositol 4-phosphate. ATP + 1-Phosphatidyl-D-myo-inositol <=> ADP + 1-Phosphatidyl-1D-myo-inositol 4-phosphate (R03361, EC 2.7.1.67). Catalysed by phosphatidylinositol 4-kinase A: Pi4KIIIalpha (131258887); phosphatidylinositol 4-kinase type 2: Pi4KIIalpha (131259711); phosphatidylinositol 4-kinase B: fwd (131267006).
2) 1-Phosphatidyl-1D-myo-inositol 4-phosphate => 1-Phosphatidyl-D-myo-inositol 4,5-bisphosphate. ATP + 1-Phosphatidyl-1D-myo-inositol 4-phosphate <=> ADP + 1-Phosphatidyl-D-myo-inositol 4,5-bisphosphate (R03469, EC 2.7.1.68). Catalysed by 1-phosphatidylinositol-4-phosphate 5-kinase: 131266117.
3) 1-Phosphatidyl-D-myo-inositol 4,5-bisphosphate => D-myo-Inositol 1,4,5-trisphosphate. 1-Phosphatidyl-D-myo-inositol 4,5-bisphosphate + H2O <=> D-myo-Inositol 1,4,5-trisphosphate + 1,2-Diacyl-sn-glycerol (R03435, EC 3.1.4.11). Catalysed by phosphatidylinositol phospholipase C, gamma-1: sl (131272271); phosphatidylinositol phospholipase C, epsilon: 131258967.
4) D-myo-Inositol 1,4,5-trisphosphate => 1D-myo-Inositol 1,3,4,5-tetrakisphosphate. Reaction R03433.

## Inositol phosphate metabolism, Ins(1,3,4,5)P4 => Ins(1,3,4)P3 => myo-inositol (module M00131, partly present)
1) 1D-myo-Inositol 1,3,4,5-tetrakisphosphate => 1D-myo-Inositol 1,3,4-trisphosphate. 1D-myo-Inositol 1,3,4,5-tetrakisphosphate + H2O <=> 1D-myo-Inositol 1,3,4-trisphosphate + Orthophosphate (R03430, EC 3.1.3.56). Catalysed by inositol polyphosphate 5-phosphatase INPP5A: 5PtaseI (131269700); inositol polyphosphate 5-phosphatase INPP5J/K: 131260934.
2) 1D-myo-Inositol 1,3,4-trisphosphate => D-myo-Inositol 3,4-bisphosphate. 1D-myo-Inositol 1,3,4-trisphosphate + H2O <=> D-myo-Inositol 3,4-bisphosphate + Orthophosphate (R03427, EC 3.1.3.57). Catalysed by inositol polyphosphate 1-phosphatase: Ipp (131268702).
3) D-myo-Inositol 3,4-bisphosphate => 1D-myo-Inositol 3-phosphate. D-myo-Inositol 3,4-bisphosphate + H2O <=> 1D-myo-Inositol 3-phosphate + Orthophosphate (R04372, EC 3.1.3.66). Catalysed by inositol polyphosphate-4-phosphatase: 131269033.
4) 1D-myo-Inositol 3-phosphate => myo-Inositol. Reaction R01187.

## Further reactions
* 1D-myo-Inositol 1,3,4,5,6-pentakisphosphate => Phytic acid. Phytic acid + ADP <=> 1D-myo-Inositol 1,3,4,5,6-pentakisphosphate + ATP (R05202, EC 2.7.1.158). Catalysed by inositol-pentakisphosphate 2-kinase: Ipk1 (131263915).
* 1-Phosphatidyl-D-myo-inositol => Inositol 1-phosphate. 1-Phosphatidyl-D-myo-inositol + H2O <=> Inositol 1-phosphate + 1,2-Diacyl-sn-glycerol (R03332, EC 3.1.4.11). Catalysed by phosphatidylinositol phospholipase C, gamma-1: sl; phosphatidylinositol phospholipase C, epsilon: 131258967.
* 3-Oxopropanoate => Acetyl-CoA. 3-Oxopropanoate + CoA + NAD+ <=> Acetyl-CoA + CO2 + NADH + H+ (R00705, EC 1.2.1.18, 1.2.1.27). Catalysed by malonate-semialdehyde dehydrogenase (acetylating) / methylmalonate-semialdehyde dehydrogenase: 131260979.
* 3-Oxopropanoate => Acetyl-CoA. 3-Oxopropanoate + CoA + NADP+ <=> Acetyl-CoA + CO2 + NADPH + H+ (R00706, EC 1.2.1.18). Catalysed by malonate-semialdehyde dehydrogenase (acetylating) / methylmalonate-semialdehyde dehydrogenase: 131260979.
* Glycerone phosphate => D-Glyceraldehyde 3-phosphate. D-Glyceraldehyde 3-phosphate <=> Glycerone phosphate (R01015, EC 5.3.1.1). Catalysed by triosephosphate isomerase (TIM): Tpi (131258827).
* myo-Inositol => D-Glucuronate. myo-Inositol + Oxygen <=> D-Glucuronate + H2O (R01184, EC 1.13.99.1). Catalysed by inositol oxygenase: 131258898.
* myo-Inositol => 1-Phosphatidyl-D-myo-inositol. CDP-diacylglycerol + myo-Inositol <=> CMP + 1-Phosphatidyl-D-myo-inositol (R01802, EC 2.7.8.11). Catalysed by CDP-diacylglycerol--inositol 3-phosphatidyltransferase: Pis (131271531).
* 1-Phosphatidyl-D-myo-inositol => 1-Phosphatidyl-1D-myo-inositol 3-phosphate. ATP + 1-Phosphatidyl-D-myo-inositol <=> ADP + 1-Phosphatidyl-1D-myo-inositol 3-phosphate (R03362, EC 2.7.1.137, 2.7.1.154). Catalysed by phosphatidylinositol 3-kinase: Pi3K59F (131266396); phosphatidylinositol-4-phosphate 3-kinase: Pi3K68D (131261519).
* 1-Phosphatidyl-D-myo-inositol 4,5-bisphosphate => 1-Phosphatidyl-1D-myo-inositol 4-phosphate. 1-Phosphatidyl-D-myo-inositol 4,5-bisphosphate + H2O <=> 1-Phosphatidyl-1D-myo-inositol 4-phosphate + Orthophosphate (R04404, EC 3.1.3.36). Catalysed by inositol polyphosphate 5-phosphatase INPP5B/F: Ocrl (131260903); inositol polyphosphate 5-phosphatase INPP5E: INPP5E (131264303); synaptojanin: Synj (131272026).
* 1-Phosphatidyl-1D-myo-inositol 4-phosphate => 1-Phosphatidyl-1D-myo-inositol 3,4-bisphosphate. ATP + 1-Phosphatidyl-1D-myo-inositol 4-phosphate <=> ADP + 1-Phosphatidyl-1D-myo-inositol 3,4-bisphosphate (R05795, EC 2.7.1.154). Catalysed by phosphatidylinositol-4-phosphate 3-kinase: Pi3K68D.
* 1-Phosphatidyl-1D-myo-inositol 3,4-bisphosphate => 1-Phosphatidyl-1D-myo-inositol 3-phosphate. 1-Phosphatidyl-1D-myo-inositol 3,4-bisphosphate + H2O <=> 1-Phosphatidyl-1D-myo-inositol 3-phosphate + Orthophosphate (R07299, EC 3.1.3.66). Catalysed by inositol polyphosphate-4-phosphatase: 131269033.
* 1-Phosphatidyl-1D-myo-inositol 3-phosphate => 1-Phosphatidyl-1D-myo-inositol 3,5-bisphosphate. ATP + 1-Phosphatidyl-1D-myo-inositol 3-phosphate <=> ADP + 1-Phosphatidyl-1D-myo-inositol 3,5-bisphosphate (R05802, EC 2.7.1.150). Catalysed by 1-phosphatidylinositol-3-phosphate 5-kinase: fab1 (131267373).
* 1-Phosphatidyl-1D-myo-inositol 3,5-bisphosphate => 1-Phosphatidyl-1D-myo-inositol 5-phosphate. 1-Phosphatidyl-1D-myo-inositol 3,5-bisphosphate + H2O <=> 1-Phosphatidyl-1D-myo-inositol 5-phosphate + Orthophosphate (R10928, EC 3.1.3.95). Catalysed by myotubularin-related protein 1/2: mtm (131262764); myotubularin-related protein 3/4: 131272048; myotubularin-related protein 6/7/8: Mtmr6 (131265559); myotubularin-related protein 14: EDTP (131265589).
* 1-Phosphatidyl-D-myo-inositol 4,5-bisphosphate => Phosphatidylinositol-3,4,5-trisphosphate. ATP + 1-Phosphatidyl-D-myo-inositol 4,5-bisphosphate <=> ADP + Phosphatidylinositol-3,4,5-trisphosphate (R04545, EC 2.7.1.153). Catalysed by phosphatidylinositol-4,5-bisphosphate 3-kinase catalytic subunit alpha/beta/delta: Pi3K92E (131268669).
* Phosphatidylinositol-3,4,5-trisphosphate => 1-Phosphatidyl-1D-myo-inositol 3,4-bisphosphate. Phosphatidylinositol-3,4,5-trisphosphate + H2O <=> 1-Phosphatidyl-1D-myo-inositol 3,4-bisphosphate + Orthophosphate (R09827, EC 3.1.3.36). Catalysed by inositol polyphosphate 5-phosphatase INPP5B/F: Ocrl; inositol polyphosphate 5-phosphatase INPP5E: INPP5E; synaptojanin: Synj.
* 1-Phosphatidyl-1D-myo-inositol 3,5-bisphosphate => 1-Phosphatidyl-1D-myo-inositol 3-phosphate. 1-Phosphatidyl-1D-myo-inositol 3,5-bisphosphate + H2O <=> 1-Phosphatidyl-1D-myo-inositol 3-phosphate + Orthophosphate (R12124, EC 3.1.3.-). Catalysed by phosphatidylinositol 3,5-bisphosphate 5-phosphatase: FIG4 (131271971).
* 1-Phosphatidyl-1D-myo-inositol 4-phosphate => 1-Phosphatidyl-D-myo-inositol. 1-Phosphatidyl-1D-myo-inositol 4-phosphate + H2O <=> 1-Phosphatidyl-D-myo-inositol + Orthophosphate (R11680, EC 3.1.3.-). Catalysed by phosphatidylinositol 4-phosphatase: Sac1 (131269463); phosphatidylinositol 4-phosphatase: sp3 (131268876).
* D-myo-Inositol 1,4,5-trisphosphate => 1D-myo-Inositol 1,4-bisphosphate. D-myo-Inositol 1,4,5-trisphosphate + H2O <=> 1D-myo-Inositol 1,4-bisphosphate + Orthophosphate (R03394, EC 3.1.3.56). Catalysed by inositol polyphosphate 5-phosphatase INPP5A: 5PtaseI; inositol polyphosphate 5-phosphatase INPP5J/K: 131260934.
* 1D-myo-Inositol 1,4-bisphosphate => myo-Inositol 4-phosphate. 1D-myo-Inositol 1,4-bisphosphate + H2O <=> myo-Inositol 4-phosphate + Orthophosphate (R03393, EC 3.1.3.57). Catalysed by inositol polyphosphate 1-phosphatase: Ipp.
* 1D-myo-Inositol 1,3,4,5-tetrakisphosphate => D-myo-Inositol 1,4,5-trisphosphate. 1D-myo-Inositol 1,3,4,5-tetrakisphosphate + H2O <=> D-myo-Inositol 1,4,5-trisphosphate + Orthophosphate (R03434, EC 3.1.3.62). Catalysed by multiple inositol-polyphosphate phosphatase / 2,3-bisphosphoglycerate 3-phosphatase: Mipp2 (131263592).
* Phytic acid => 1-Diphosinositol pentakisphosphate. ATP + Phytic acid <=> ADP + 1-Diphosinositol pentakisphosphate (R05799, EC 2.7.4.24). Catalysed by inositol-hexakisphosphate/diphosphoinositol-pentakisphosphate 1-kinase: l(1)G0196 (131269637).
* 1-Diphosinositol pentakisphosphate => 1D-myo-Inositol 1,5-bis(diphosphate) 2,3,4,6-tetrakisphosphate. ATP + 1-Diphosinositol pentakisphosphate <=> ADP + 1D-myo-Inositol 1,5-bis(diphosphate) 2,3,4,6-tetrakisphosphate (R10548, EC 2.7.4.21). Catalysed by inositol-hexakisphosphate 5-kinase: Ip6k (131259614).
* Phytic acid => 5-PP-InsP5. ATP + Phytic acid <=> ADP + 5-PP-InsP5 (R09087, EC 2.7.4.21). Catalysed by inositol-hexakisphosphate 5-kinase: Ip6k.
* 5-PP-InsP5 => 1D-myo-Inositol 1,5-bis(diphosphate) 2,3,4,6-tetrakisphosphate. ATP + 5-PP-InsP5 <=> ADP + 1D-myo-Inositol 1,5-bis(diphosphate) 2,3,4,6-tetrakisphosphate (R08964, EC 2.7.4.24). Catalysed by inositol-hexakisphosphate/diphosphoinositol-pentakisphosphate 1-kinase: l(1)G0196.
* D-Glucose 6-phosphate <=> 1D-myo-Inositol 3-phosphate (R07324, EC 5.5.1.4). Catalysed by myo-inositol-1-phosphate synthase: Inos (131258850).
